A KEGG organism pathway
Organism: Bacillus cabrialesii (Prokaryotes > Bacteria > Bacilli > Bacillus)
The steps and any description are KEGG's general ones. This genome's genes are matched to them by orthology.

## Reaction sequence 1 (genes listed for only part of it)
(1) L-Glutamate => 4-Aminobutanoate. Reaction R00261. No gene is listed for this step.
(2) 4-Aminobutanoate <=> Succinate semialdehyde. 4-Aminobutanoate + 2-Oxoglutarate <=> Succinate semialdehyde + L-Glutamate (R01648, EC 2.6.1.19). Catalysed by 4-aminobutyrate aminotransferase / (S)-3-amino-2-methylpropionate transaminase / 5-aminovalerate transaminase: gabT (EFK13_02395).
(3) Succinate semialdehyde => Succinate. Succinate semialdehyde + NAD+ + H2O <=> Succinate + NADH + H+ (R00713, EC 1.2.1.16). Catalysed by succinate-semialdehyde dehydrogenase / glutarate-semialdehyde dehydrogenase: gabD (EFK13_02400). Alternatively: Succinate semialdehyde + NADP+ + H2O <=> Succinate + NADPH + H+ (R00714, EC 1.2.1.16, 1.2.1.79). Catalysed by succinate-semialdehyde dehydrogenase / glutarate-semialdehyde dehydrogenase: gabD.

## Reaction sequence 2 (genes listed for only part of it)
(1) Acetyl-CoA <=> Acetoacetyl-CoA. 2 Acetyl-CoA <=> CoA + Acetoacetyl-CoA (R00238, EC 2.3.1.9). Catalysed by acetyl-CoA C-acetyltransferase: EFK13_05845, EFK13_12280.
(2) Acetoacetyl-CoA + Acetyl-CoA => (S)-3-Hydroxy-3-methylglutaryl-CoA. Reaction R01978. No gene is listed for this step.
(3) (S)-3-Hydroxy-3-methylglutaryl-CoA => Acetoacetate + Acetyl-CoA. (S)-3-Hydroxy-3-methylglutaryl-CoA <=> Acetyl-CoA + Acetoacetate (R01360, EC 4.1.3.4). Catalysed by hydroxymethylglutaryl-CoA lyase: ldeG (EFK13_10065).
(4) Acetoacetate <=> (R)-3-Hydroxybutanoate. (R)-3-Hydroxybutanoate + NAD+ <=> Acetoacetate + NADH + H+ (R01361, EC 1.1.1.30). Catalysed by 3-hydroxybutyrate dehydrogenase: EFK13_20045.
(5) From the product of step 3: Acetoacetate => Acetone. Reaction R01366. No gene is listed for this step.

## Further reactions
- Acetoacetate <=> Acetoacetyl-CoA. Succinyl-CoA + Acetoacetate <=> Succinate + Acetoacetyl-CoA (R00410, EC 2.8.3.5). Catalysed by 3-oxoacid CoA-transferase subunit A: EFK13_20055; 3-oxoacid CoA-transferase subunit B: EFK13_20050.
- Acetoacetyl-CoA <=> Acetoacetate. Acetoacetyl-CoA + Acetate <=> Acetoacetate + Acetyl-CoA (R01359, EC 2.8.3.8). Catalysed by acetate CoA/acetoacetate CoA-transferase alpha subunit: EFK13_10915; acetate CoA/acetoacetate CoA-transferase beta subunit: EFK13_10910.
- Succinate <=> Fumarate. Quinone + Succinate <=> Hydroquinone + Fumarate (R02164, EC 1.3.5.1). Catalysed by succinate dehydrogenase flavoprotein subunit: sdhA (EFK13_14455); succinate dehydrogenase iron-sulfur subunit: sdhB (EFK13_14450); succinate dehydrogenase cytochrome b subunit: sdhC (EFK13_14460).
- (R)-Malate <=> Pyruvate. (R)-Malate + NAD+ <=> Pyruvate + CO2 + NADH + H+ (R00215, EC 1.1.1.83). Catalysed by tartrate dehydrogenase/decarboxylase / D-malate dehydrogenase: EFK13_02450.
- Pyruvate => (S)-2-Acetolactate. (S)-2-Acetolactate + CO2 <=> 2 Pyruvate (R00226, EC 2.2.1.6). Catalysed by acetolactate synthase I/II/III large subunit: ilvB (EFK13_14380), alsS (EFK13_18530); acetolactate synthase I/III small subunit: ilvN (EFK13_14375).
- (S)-2-Acetolactate => (R)-Acetoin. (S)-2-Acetolactate <=> (R)-Acetoin + CO2 (R02948, EC 4.1.1.5). Catalysed by acetolactate decarboxylase: budA (EFK13_18525).
- (R)-Acetoin <=> (R,R)-Butane-2,3-diol. (R,R)-Butane-2,3-diol + NAD+ <=> (R)-Acetoin + NADH + H+ (R02946, EC 1.1.1.4). Catalysed by (R,R)-butanediol dehydrogenase / meso-butanediol dehydrogenase / diacetyl reductase: bdhA (EFK13_03635); meso-butanediol dehydrogenase / (S,S)-butanediol dehydrogenase / diacetyl reductase: EFK13_10335.
- Diacetyl => (R)-Acetoin. (R)-Acetoin + NAD+ <=> Diacetyl + NADH + H+ (R02855, EC 1.1.1.303). Catalysed by (R,R)-butanediol dehydrogenase / meso-butanediol dehydrogenase / diacetyl reductase: bdhA; meso-butanediol dehydrogenase / (S,S)-butanediol dehydrogenase / diacetyl reductase: EFK13_10335.
- Diacetyl => (S)-Acetoin. Diacetyl + NADH + H+ <=> (S)-Acetoin + NAD+ (R09078, EC 1.1.1.304). Catalysed by meso-butanediol dehydrogenase / (S,S)-butanediol dehydrogenase / diacetyl reductase: EFK13_10335.
- (S)-Acetoin <=> (S,S)-Butane-2,3-diol. (S,S)-Butane-2,3-diol + NAD+ <=> (S)-Acetoin + NADH + H+ (R03707, EC 1.1.1.76). Catalysed by meso-butanediol dehydrogenase / (S,S)-butanediol dehydrogenase / diacetyl reductase: EFK13_10335.
- Butanoyl-CoA <=> Butanoylphosphate. Butanoyl-CoA + Orthophosphate <=> CoA + Butanoylphosphate (R01174, EC 2.3.1.19). Catalysed by phosphate butyryltransferase: yqiS (EFK13_12240).
- Butanoyl-CoA => Crotonoyl-CoA. Butanoyl-CoA + FAD <=> FADH2 + Crotonoyl-CoA (R01175, EC 1.3.8.1). Catalysed by butyryl-CoA dehydrogenase: acdA (EFK13_19130).
- Butanoyl-CoA <=> Butanoic acid. Butanoyl-CoA + Acetate <=> Butanoic acid + Acetyl-CoA (R01179, EC 2.8.3.8). Catalysed by acetate CoA/acetoacetate CoA-transferase alpha subunit: EFK13_10915; acetate CoA/acetoacetate CoA-transferase beta subunit: EFK13_10910.
- Butanoic acid <=> Butanoylphosphate. ATP + Butanoic acid <=> ADP + Butanoylphosphate (R01688, EC 2.7.2.7). Catalysed by butyrate kinase: buk (EFK13_12230).
- Crotonoyl-CoA <=> (S)-3-Hydroxybutanoyl-CoA. (S)-3-Hydroxybutanoyl-CoA <=> Crotonoyl-CoA + H2O (R03026, EC 4.2.1.150). Catalysed by short-chain-enoyl-CoA hydratase: EFK13_10060.
- (S)-3-Hydroxybutanoyl-CoA <=> Acetoacetyl-CoA. (S)-3-Hydroxybutanoyl-CoA + NAD+ <=> Acetoacetyl-CoA + NADH + H+ (R01975, EC 1.1.1.35). Catalysed by 3-hydroxyacyl-CoA dehydrogenase: EFK13_16840.
- (S)-3-Hydroxybutanoyl-CoA <=> Acetoacetyl-CoA. (S)-3-Hydroxybutanoyl-CoA + NADP+ <=> Acetoacetyl-CoA + NADPH + H+ (R01976, EC 1.1.1.157). Catalysed by 3-hydroxybutyryl-CoA dehydrogenase: EFK13_12275.
- meso-2,3-Butanediol <=> (S)-Acetoin. meso-2,3-Butanediol + NAD+ <=> (S)-Acetoin + NADH + H+ (R10504, EC 1.1.1.-). Catalysed by (R,R)-butanediol dehydrogenase / meso-butanediol dehydrogenase / diacetyl reductase: bdhA.
- meso-2,3-Butanediol <=> (R)-Acetoin. meso-2,3-Butanediol + NAD+ <=> (R)-Acetoin + NADH + H+ (R10505, EC 1.1.1.-). Catalysed by meso-butanediol dehydrogenase / (S,S)-butanediol dehydrogenase / diacetyl reductase: EFK13_10335.

This pathway is Butanoate metabolism - Bacillus cabrialesii.
KEGG pathway bcab00650
Class: Metabolism > Carbohydrate metabolism
